2751154.3 (emmamglass/ProbioticsAndWomensHealth): Nicotinate and nicotinamide metabolism
Organism: Solibaculum mannosilyticum
15 reactions and 20 genes.
The model file names no subsystems; reactions are grouped by the subsystem or pathway that their identifiers have in BiGG, VMH, KEGG or MetaCyc, so a group may be only a fragment of its pathway.
The model names genes by KEGG entries, such as ccel:CCDG5_1058. These are probably homologs, not this organism's own genes.

- ATP + NAD <-> NADP + ADP + H+ in the cytosol. Rxnbwi-19.X (EC 2.7.1.23), encoded by ccel:CCDG5_1058.
- H2O + NAD -> AMP + 2 H+ + Nicotinamide ribonucleotide in the cytosol. NAD diphosphatase (EC 3.6.1.22, 3.6.1.9), encoded by hpr:PARA_03980.
- Nicotinamide ribonucleotide + ATP <-> NAD + PPi in the cytosol. Atp:Nicotinamide-Nucleotide Adenylyltransferase, Nucleus (EC 2.7.7.1, 2.7.7.18), encoded by eha:Ethha_0325 or smf:Smon_0517 or ccel:CCDG5_0474 or vbc:C5Q97_19795.
- H2O + Nicotinamide ribonucleotide <-> N-Ribosylnicotinamide + Phosphate in the cytosol. Nicotinamide ribonucleotide phosphohydrolase (EC 3.1.3.5), encoded by pprt:ET464_09255 or bih:BIP78_1623 or ngg:RG540_CH30720 or bana:BARAN1_0251 or gpa:GPA_27650 or hip:CGSHiEE_04680 or rto:RTO_32430.
- ATP + N-Ribosylnicotinamide <-> ADP + H+ + Nicotinamide ribonucleotide in the cytosol. ATP:N-ribosylnicotinamide 5'-phosphotransferase (EC 2.7.1.22), encoded by smf:Smon_0517.
- H2O + Nicotinamide ribonucleotide <-> NH3 + Nicotinate ribonucleotide in the cytosol. Nicotinamide-D-ribonucleotide amidohydrolase (EC 3.5.1.42), encoded by ccel:CCDG5_1784.
- Nicotinate ribonucleotide + PPi <-> PRPP + Niacin in the cytosol. Nicotinate Phosphoribosyltransferase (EC 2.4.2.11), encoded by aaxa:NCTC10138_01451 or ccl:Clocl_0991.
- Nicotinamide + H2O <-> NH3 + Niacin in the cytosol. Nicotinamidase (EC 3.5.1.19, 3.5.1.4), encoded by tav:G4V39_05330.
- ATP + Nicotinate ribonucleotide -> Deamido-NAD + PPi in the cytosol. Atp:Nicotinamide-Nucleotide Adenylyltransferase, Nucleus (EC 2.7.7.1, 2.7.7.18), encoded by eha:Ethha_0325 or smf:Smon_0517 or ccel:CCDG5_0474 or vbc:C5Q97_19795.
- H2O + Deamido-NAD <-> AMP + 2 H+ + Nicotinate ribonucleotide in the cytosol. Deamino-NAD+ nucleotidohydrolase (EC 3.6.1.22, 3.6.1.9), encoded by hpr:PARA_03980.
- H2O + Nicotinate ribonucleotide -> Nicotinate D-ribonucleoside + Phosphate in the cytosol. Nicotinate D-ribonucleotide phosphohydrolase (EC 3.1.3.5), encoded by pprt:ET464_09255 or bih:BIP78_1623 or ngg:RG540_CH30720 or bana:BARAN1_0251 or gpa:GPA_27650 or hip:CGSHiEE_04680 or rto:RTO_32430.
- ATP + NH3 + Deamido-NAD -> NAD + PPi + AMP + 2 H+ in the cytosol. Nad(+) Synthetase (EC 6.3.1.5, 6.3.5.1), encoded by dmi:Desmer_2369.
- H2O + Nicotinamide ribonucleotide <-> H+ + Nicotinamide + alpha-D-Ribose 5-phosphate in the cytosol. Nicotinamide D-Ribonucleotide Phosphoribohydrolase (EC 3.2.2.14), no gene assigned.
- O2 + L-Aspartate -> H2O2 + Iminoaspartate in the cytosol. L-Aspartate Oxidase (EC 1.4.3.16), encoded by ruj:E5Z56_06730.
- Iminoaspartate + Glycerone-phosphate -> Quinolinate + 2 H2O + Phosphate + H+ in the cytosol. Quinolinate Synthase (EC 2.5.1.72), encoded by sga:GALLO_1937.